GMP biosynthesis in Psilocybe cf. subviscida

Class: Purine metabolism. Proteins placed by automatic annotation (unreviewed entries).

Sub-pathway: GMP from XMP (L-Gln route)
Step 1 of 1: GMP synthase (glutamine-hydrolyzing) (EC 6.3.5.2). Genes: D9619_004001 (A0A8H5BPK1)
  XMP + L-glutamine + ATP + H2O = GMP + L-glutamate + AMP + diphosphate + 2 H(+) [RHEA:11680]
